One subsystem of Pseudomonas_syringae_pv._aesculi_str._2250_SEED_model (yw595/SEED), a genome-scale metabolic model of Pseudomonas amygdali pv. aesculi str. 2250: 19 reactions and 23 genes.
The model file names no subsystems; reactions are grouped by the subsystem or pathway that their identifiers have in BiGG, VMH, KEGG or MetaCyc, so a group may be only a fragment of its pathway.

- H2O + Phosphoenolpyruvate + D-Erythrose4-phosphate -> Phosphate + H+ + DAHP in the cytosol. Phosphoenolpyruvate:D-erythrose-4-phosphate (EC 4.1.2.15), encoded by (peg.3275 and peg.4140) or (peg.2068 and peg.4050).
- DAHP -> Phosphate + H+ + 5-Dehydroquinate in the cytosol. 2-Dehydro-3-deoxy-D-arabino-heptonate 7-phosphate phosphate-lyase (EC 4.2.3.4), encoded by peg.2187.
- 5-Dehydroquinate -> H2O + 3-Dehydroshikimate in the cytosol. 3-Dehydroquinate hydro-lyase (EC 4.2.1.10), encoded by peg.1729.
- NADP + Shikimate <-> NADPH + H+ + 3-Dehydroshikimate in the cytosol. Shikimate:NADP+ 5-oxidoreductase (EC 1.1.1.282), encoded by peg.1011 and peg.1818 and peg.3483.
- ATP + Shikimate <-> ADP + 3-phosphoshikimate in the cytosol. ATP:shikimate 3-phosphotransferase (EC 2.7.1.71), encoded by peg.2186.
- Phosphoenolpyruvate + 3-phosphoshikimate <-> Phosphate + H+ + 5-O--1-Carboxyvinyl-3-phosphoshikimate in the cytosol. Phosphoenolpyruvate:3-phosphoshikimate (EC 2.5.1.19), encoded by (peg.2069) or (peg.1564).
- 5-O--1-Carboxyvinyl-3-phosphoshikimate -> Phosphate + H+ + Chorismate in the cytosol. 5-O-(1-Carboxyvinyl)-3-phosphoshikimate phosphate-lyase (EC 4.2.3.5), encoded by peg.3440.
- L-Glutamine + Chorismate -> Pyruvate + L-Glutamate + H+ + Anthranilate in the cytosol. Chorismate pyruvate-lyase (amino-accepting) (EC 4.1.3.27), encoded by peg.2876 and peg.4648.
- Anthranilate + PRPP -> PPi + N-5-phosphoribosyl-anthranilate in the cytosol. N-(5-Phospho-D-ribosyl)anthranilate:pyrophosphate (EC 2.4.2.18), encoded by peg.4649.
- N-5-phosphoribosyl-anthranilate <-> 1-(2-carboxyphenylamino)-1-deoxyribulose 5-phosphate in the cytosol. N-(5-Phospho-beta-D-ribosyl)anthranilate ketol-isomerase (EC 5.3.1.24), encoded by peg.3228.
- H+ + 1-(2-carboxyphenylamino)-1-deoxyribulose 5-phosphate -> H2O + CO2 + Indoleglycerol phosphate in the cytosol. 1-(2-Carboxyphenylamino)-1-deoxy-D-ribulose-5-phosphate (EC 4.1.1.48), encoded by peg.4650.
- Indoleglycerol phosphate <-> Glyceraldehyde3-phosphate + indol in the cytosol. (1S,2R)-1-C-(indol-3-yl)glycerol 3-phosphate (EC 4.2.1.20), encoded by peg.277 and peg.278.
- L-Serine + indol <-> H2O + L-Tryptophan in the cytosol. L-Serine hydro-lyase (adding indoleglycerol-phosphate) (EC 4.2.1.122, 4.2.1.20), encoded by peg.277 and peg.278.
- Chorismate -> Prephenate in the cytosol. Chorismate pyruvatemutase (EC 5.4.99.5), encoded by (peg.2068) or (peg.4577).
- NADP + Prephenate -> NADPH + CO2 + p-hydroxyphenylpyruvate in the cytosol. Prephenate:NADP+ oxidoreductase(decarboxylating) (EC 1.3.1.13), encoded by peg.2069.
- H+ + Prephenate -> H2O + CO2 + Phenylpyruvate in the cytosol. Prephenate hydro-lyase (decarboxylating) (EC 4.2.1.91), encoded by (peg.608) or (peg.2068).
- NAD + Prephenate -> NADH + CO2 + p-hydroxyphenylpyruvate in the cytosol. Prephenate:NAD+ oxidoreductase(decarboxylating) (EC 1.3.1.43), encoded by peg.2069.
- NH3 + Chorismate -> H2O + Pyruvate + H+ + Anthranilate in the cytosol. Chorismate pyruvate-lyase (amino-accepting) (EC 4.1.3.27), encoded by peg.2876 and peg.4648.
- Pyrroloquinoline-quinone + Quinate -> 5-Dehydroquinate + PQQH2 in the cytosol. Quinate:pyrroloquinoline-quinone 5-oxidoreductase (EC 1.1.99.25), encoded by peg.3816.

Genes: peg.2069, peg.1564, peg.2187, peg.2876, peg.4648, peg.3275, peg.4140, peg.2068, peg.4050, peg.277, peg.278, peg.2186, peg.3228, peg.4577, peg.3816, peg.1011, peg.1818, peg.3483, peg.4650, peg.1729, peg.608, peg.4649, peg.3440

Subsystem: Phenylalanine, tyrosine and tryptophan biosynthesis